MapMan bin: Cell wall organisation > cellulose > cellulose synthase complex (CSC) > CSC components
Species: Tarenaya hassleriana
Database: MapMan bin assignment (PLAZA 5.0)
Identifier: 21.1.1.1
Parent bin: Cell wall organisation > cellulose > cellulose synthase complex (CSC)
Child terms with annotated genes: Cell wall organisation > cellulose > cellulose synthase complex (CSC) > CSC components > cellulose synthase (CesA) (12); Cell wall organisation > cellulose > cellulose synthase complex (CSC) > CSC components > class-A endo-1,4-beta-glucanase (KOR) (5)

Cell wall organisation > cellulose > cellulose synthase complex (CSC) > CSC components > cellulose synthase (CesA) (12):
- THA.LOC104799371
- THA.LOC104803667
- THA.LOC104803832
- THA.LOC104804140
- THA.LOC104812880
- THA.LOC104815013
- THA.LOC104817819
- THA.LOC104818469
- THA.LOC104819074
- THA.LOC104819314
- THA.LOC104826050
- THA.LOC104827428

Cell wall organisation > cellulose > cellulose synthase complex (CSC) > CSC components > class-A endo-1,4-beta-glucanase (KOR) (5):
THA.LOC104806603, THA.LOC104809039, THA.LOC104809037, THA.LOC104805675, THA.LOC104800319
